# Glycosphingolipid biosynthesis - lacto and neolacto series - Thrips palmi (melon thrips)
KEGG pathway tpal00601
Organism: Thrips palmi (melon thrips) (Eukaryotes > Animals > Insects > other Insecta)
The steps and any description are KEGG's general ones. This genome's genes are matched to them by orthology.
Class: Metabolism > Glycan biosynthesis and metabolism

Reactions:
- Lc3Cer => Lc4Cer. UDP-D-galactose + Lc3Cer <=> UDP + Lc4Cer (R06006, EC 2.4.1.86). Catalysed by beta-1,3-galactosyltransferase 1: 117652088.
- Paragloboside => IV4Gala-nLc4-Cer. UDP-D-galactose + Paragloboside <=> UDP + IV4Gala-nLc4-Cer (R11375, EC 2.4.1.228). Catalysed by lactosylceramide 4-alpha-galactosyltransferase: 117645872.
